Melibiose degradation in Physcomitrium patens

Organism: Physcomitrium patens. PlantSEED functional roles with their genes and reactions; genes were assigned by protein similarity to curated Arabidopsis enzymes.

Alpha-galactosidase (EC 3.2.1.22)
  genes: Phpat.018G034600.1
  H2O + Melibiose <=> beta-D-Glucose + alpha-D-Galactose

Class: Carbohydrates

MetaCyc pathways covered: melibiose degradation